Coenzyme A biosynthesis in Paraurantiacibacter namhicola

Class: Cofactor biosynthesis. Proteins placed by automatic annotation (unreviewed entries).

Sub-pathway: CoA from (R)-pantothenate
Step 1 of 5: pantothenate kinase (EC 2.7.1.33). Genes: coaX (A6F65_01791, A0A1C7D9C4)
  (R)-pantothenate + ATP = (R)-4'-phosphopantothenate + ADP + H(+) [RHEA:16373]
Step 3 of 5: phosphopantothenoylcysteine decarboxylase (EC 4.1.1.36); phosphopantothenate--cysteine ligase (CTP) (EC 6.3.2.5). Genes: coaBC (A6F65_02556, A0A1C7DBK7)
  N-[(R)-4-phosphopantothenoyl]-L-cysteine + H(+) = (R)-4'-phosphopantetheine + CO2 [RHEA:16793]
  (R)-4'-phosphopantothenate + L-cysteine + CTP = N-[(R)-4-phosphopantothenoyl]-L-cysteine + CMP + diphosphate + H(+) [RHEA:19397]
Step 4 of 5: pantetheine-phosphate adenylyltransferase (EC 2.7.7.3). Genes: coaD (A6F65_01604, A0A1C7D9C2)
  (R)-4'-phosphopantetheine + ATP + H(+) = 3'-dephospho-CoA + diphosphate [RHEA:19801]
Step 5 of 5: dephospho-CoA kinase (EC 2.7.1.24). Genes: coaE (A6F65_00434, A0A1C7D5L9)
  3'-dephospho-CoA + ATP = ADP + CoA + H(+) [RHEA:18245]
